# AT3G12730 targets

Organism: Arabidopsis thaliana
Source: PlantRegMap
Method: promoter scan with the factor's binding motif, no further support

Genes with the motif in their promoter (307):
AAO2, AAP8, ABCC12, ACO3, ACX6, AHG11, AOS, ARF17, ARFB1B, AT1G01570, AT1G07940, AT1G09260, AT1G12340, AT1G15120, AT1G19200, AT1G19500, AT1G20110, AT1G21651, AT1G23460, AT1G24440, AT1G25682, AT1G26640, AT1G26650, AT1G27180, AT1G27190,
AT1G27210, AT1G28660, AT1G29200, AT1G29210, AT1G30540, AT1G30550, AT1G32360, AT1G34200, AT1G36070, AT1G43810, AT1G49690, AT1G50691, AT1G51610, AT1G52220, AT1G52460, AT1G52470, AT1G55700, AT1G57720, AT1G61540, AT1G62301, AT1G64420, AT1G64470, AT1G65486, AT1G67820, AT1G68160,
AT1G68400, AT1G68905, AT1G68930, AT1G69510, AT1G69730, AT1G70209, AT1G70250, AT1G70350, AT1G70640, AT1G70990, AT1G72490, AT1G73325, AT1G73400, AT1G74460, AT1G77620, AT1G78150, AT1G78720, AT2G04305, AT2G07120, AT2G07676, AT2G09795, AT2G15690, AT2G16580, AT2G17660, AT2G19090,
AT2G19180, AT2G20400, AT2G21300, AT2G27290, AT2G28660, AT2G28920, AT2G29770, AT2G29810, AT2G29995, AT2G30300, AT2G30480, AT2G30530, AT2G32470, AT2G33250, AT2G34120, AT2G34360, AT2G34810, AT2G35736, AT2G35738, AT2G40500, AT2G42480, AT2G42485, AT2G42930, AT2G46940, AT3G02242,
AT3G02770, AT3G02880, AT3G03020, AT3G04760, AT3G05165, AT3G05540, AT3G05725, AT3G06040, AT3G06990, AT3G07090, AT3G07700, AT3G08490, AT3G09190, AT3G09380, AT3G10195, AT3G10200, AT3G10210, AT3G10986, AT3G13120, AT3G13410, AT3G13420, AT3G13820, AT3G14840, AT3G15830, AT3G16180,
AT3G18291, AT3G18295, AT3G19390, AT3G21805, AT3G23170, AT3G23510, AT3G25480, AT3G27800, AT3G27860, AT3G28956, AT3G30460, AT3G43432, AT3G44960, AT3G45210, AT3G45330, AT3G45390, AT3G46270, AT3G48710, AT3G49320, AT3G49551, AT3G49770, AT3G50250, AT3G51644, AT3G51650, AT3G53840,
AT3G54530, AT3G56260, AT3G56880, AT3G59250, AT3G60176, AT3G61280, AT3G62200, AT3G62540, AT4G02720, AT4G03450, AT4G08230, AT4G12917, AT4G16150, AT4G17180, AT4G17483, AT4G17960, AT4G18501, AT4G19110, AT4G19112, AT4G19270, AT4G19500, AT4G21500, AT4G28430, AT4G29970, AT4G30020,
AT4G34300, AT4G34588, AT4G34630, AT4G36750, AT4G37850, AT4G39630, AT5G02240, AT5G03030, AT5G03560, AT5G12100, AT5G14330, AT5G14430, AT5G14820, AT5G16470, AT5G17340, AT5G20030, AT5G20885, AT5G22210, AT5G23240, AT5G23903, AT5G25000, AT5G28300, AT5G38180, AT5G38195, AT5G40070,
AT5G44050, AT5G47210, AT5G48775, AT5G49690, AT5G50270, AT5G52540, AT5G54300, AT5G56050, AT5G56730, AT5G58412, AT5G61800, AT5G64160, AT5G64870, ATM1, ATMG00970, ATMG01000, ATMG01010, ATX2, BBX12, BCA5, BGAL4, CAT6, CAX7, CDKB2;2, CKA3,
CPK21, CPK27, cPT1, CSDP1, CXIP4, CYC1BAT, CYP716A2, CYSD1, DGK3, DGK5, EDL3, EMB2804, ERF13, ERF15, ETP1, EXPA2, FKF1, FOLT1, GBF6, GDPD5, GGT1, GLT1, GPT2, GSL04, HAG1,
HB2, HCF109, HEMB1, HMGB4, KNAT3, KP1, LBD14, LCR19, LUL2, LYM3, MAP18, MES3, MET1, MRN1, MSRB7, NF-YA4, PIRL6, PPC3, PRA1.B4, PRXCB, PSAH2, PSF1, PUP4, QS, RABB1C,
RABG3c, RBOH F, RKP, RLP40, RLP50, RPS6, RPT2a, RR12, RR22, RTFL12, RWA3, SCRL3, SECA2, SIGE, SIZ1, SQS1, SUT2, SWC2, TAP38, TBL11, TLP7, TOPP1, TRM34, TRP1, UGT74F1,
UGT76D1, UK/UPRT1, VAM3, VND1, WIH1, XID, XTH13

Family: G2-like
Product: Homeodomain-like superfamily protein
